Organism: Acidiplasma cupricumulans. Proteins placed by automatic annotation (unreviewed entries).

Sub-pathway: 5-aminolevulinate from L-glutamyl-tRNA(Glu)
Step 1 of 2: glutamyl-tRNA reductase (EC 1.2.1.70). Genes: hemA (AOG55_06795, A0A0Q0RSR1)
  (S)-4-amino-5-oxopentanoate + tRNA(Glu) + NADP(+) = L-glutamyl-tRNA(Glu) + NADPH + H(+) [RHEA:12344]
Step 2 of 2: glutamate-1-semialdehyde 2,1-aminomutase (EC 5.4.3.8). Genes: hemL (AOG55_06790, A0A0N8VL35)
  (S)-4-amino-5-oxopentanoate = 5-aminolevulinate [RHEA:14265]

Sub-pathway: coproporphyrinogen-III from 5-aminolevulinate
Step 1 of 4: porphobilinogen synthase (EC 4.2.1.24). Genes: AOG55_02605 (A0A0N8VKF1)
  2 5-aminolevulinate = porphobilinogen + 2 H2O + H(+) [RHEA:24064]
Step 4 of 4: uroporphyrinogen decarboxylase (EC 4.1.1.37). Genes: AOG55_02565 (A0A0Q0VQZ3)
  uroporphyrinogen III + 4 H(+) = coproporphyrinogen III + 4 CO2 [RHEA:19865]

Pathway: protoporphyrin-IX biosynthesis (porphyrin-containing compound metabolism) in Acidiplasma cupricumulans.
